One subsystem of EMBL GEMs Flavobacterium crassostreae LPB0076, a genome-scale metabolic model of Flavobacterium crassostreae LPB0076: 6 reactions and 4 genes.
The model file names no subsystems; reactions are grouped by the subsystem or pathway that their identifiers have in BiGG, VMH, KEGG or MetaCyc, so a group may be only a fragment of its pathway.

reaction | equation | compartment | EC | gene rule | PMID
4 Hydroxyphenylpyruvateoxygen oxidoreductase | 3-(4-Hydroxyphenyl)pyruvate + O2 -> CO2 + Homogentisate | cytosol | 1.13.11.27 | WP_066333151.1 | -
Homogentisateoxygen 1 2 oxidoreductase  decyclizing | O2 + Homogentisate -> H+ + 4 Maleylacetoacetate | cytosol | 1.13.11.5 | WP_066333149.1 | -
Maleylacetoacetate isomerase | 4 Maleylacetoacetate -> 4 Fumarylacetoacetate | cytosol | 5.2.1.2 | - | -
Fumarylacetoacetase | H2O + 4 Fumarylacetoacetate -> Acetoacetate + Fumarate + H+ | cytosol | 3.7.1.2 | WP_066335637.1 | -
2-hydroxyhepta-2,4-diene-1,7-dioate isomerase | 2-Hydroxyhepta-2-4-dienedioate <-> 2-Oxohept-3-ene-1,7-dioate | cytosol | - | WP_070786720.1 | -
2-oxo-hept-3-ene-1,7-dioate hydratase | H2O + 2-Oxohept-3-ene-1,7-dioate -> 2,4-Dihydroxyhept-2-enedioate | cytosol | 4.2.1.- | - | -

Genes: WP_066333151.1, WP_066335637.1, WP_066333149.1, WP_070786720.1

Subsystem: Tyrosine metabolism